Coenzyme F420 biosynthesis in Methanosarcina flavescens

Class: Cofactor biosynthesis. Proteins placed by automatic annotation (unreviewed entries).

Member: coenzyme F420-1:gamma-L-glutamate ligase (EC 6.3.2.34); coenzyme F420-0:L-glutamate ligase (EC 6.3.2.31). Genes: cofE (AOB57_008895, A0A660HSP9)
  oxidized coenzyme F420-1 + GTP + L-glutamate = oxidized coenzyme F420-2 + GDP + phosphate + H(+) [RHEA:30523]
  oxidized coenzyme F420-0 + GTP + L-glutamate = oxidized coenzyme F420-1 + GDP + phosphate + H(+) [RHEA:30555]
Member: 2-phospho-L-lactate guanylyltransferase (EC 2.7.7.68). Genes: cofC (AOB57_001350, A0A660HP19)
  (2S)-2-phospholactate + GTP + H(+) = (2S)-lactyl-2-diphospho-5'-guanosine + diphosphate [RHEA:63424]
Member: 2-phospho-L-lactate transferase (EC 2.7.8.28). Genes: cofD (AOB57_005975, A0A660HRC2)
  (2S)-lactyl-2-diphospho-5'-guanosine + 7,8-didemethyl-8-hydroxy-5-deazariboflavin = oxidized coenzyme F420-0 + GMP + H(+) [RHEA:63444]
Other members. Genes: AOB57_009455 (A0A660HVM3)
